A KEGG organism pathway
Organism: Frieseomelitta varia (Eukaryotes > Animals > Insects > Hymenoptera)
Derived from the reference map by orthology, which does not show that the pathway is active here.

[Reaction sequence 1]
1) Starch => D-Glucose 1-phosphate. Starch + Orthophosphate <=> Amylose + D-Glucose 1-phosphate (R02111, EC 2.4.1.1). Catalysed by glycogen phosphorylase: Glyp (122528859); glycogen debranching enzyme: 122527393.
2) D-Glucose 1-phosphate <=> D-Glucose 6-phosphate (R08639, EC 5.4.2.2). Catalysed by phosphoglucomutase: Pgm1 (122527713).

[Reaction sequence 2 (genes listed for only part of it)]
1) D-Glucose 1-phosphate => UDP-glucose. UTP + D-Glucose 1-phosphate <=> Diphosphate + UDP-glucose (R00289, EC 2.7.7.9). Catalysed by UTP--glucose-1-phosphate uridylyltransferase: UGP (122530553).
2) UDP-glucose => Amylose. UDP-glucose + Amylose <=> UDP + Amylose (R00292, EC 2.4.1.11). Catalysed by glycogen synthase: GlyS (122530919).
3) From the substrate of step 1: D-Glucose 1-phosphate => ADP-glucose. Reaction R00948. No gene is listed for this step.
4) ADP-glucose => Amylose. Reaction R02421. No gene is listed for this step.
5) Amylose <=> Starch (R02110, EC 2.4.1.18). Catalysed by 1,4-alpha-glucan branching enzyme: AGBE (122536095).

[Further reactions]
- D-Glucose => D-Glucose 6-phosphate. ATP + D-Glucose <=> ADP + D-Glucose 6-phosphate (R00299, EC 2.7.1.1). Catalysed by hexokinase: 122539122, Hex-A (122527876).
- alpha,alpha-Trehalose => D-Glucose. alpha,alpha-Trehalose + H2O <=> 2 D-Glucose (R00010, EC 3.2.1.28). Catalysed by alpha,alpha-trehalase: 122530937, 122533898.
- D-Glucose 6-phosphate <=> D-Fructose 6-phosphate (R00771, EC 5.3.1.9). Catalysed by glucose-6-phosphate isomerase: Pgi (122532322).
- UDP-glucose + D-Glucose 6-phosphate => alpha,alpha'-Trehalose 6-phosphate. UDP-glucose + alpha-D-Glucose 6-phosphate <=> UDP + alpha,alpha'-Trehalose 6-phosphate (R02737, EC 2.4.1.15). Catalysed by trehalose 6-phosphate synthase/phosphatase: Tps1 (122536711).
- alpha,alpha'-Trehalose 6-phosphate => alpha,alpha-Trehalose. alpha,alpha'-Trehalose 6-phosphate + H2O <=> alpha,alpha-Trehalose + Orthophosphate (R02778, EC 3.1.3.12). Catalysed by trehalose 6-phosphate synthase/phosphatase: Tps1.
- Cellulose => Cellodextrin. Cellulose + H2O <=> Cellulose + Cellodextrin (R11307, EC 3.2.1.4). Catalysed by endoglucanase: 122531476.
- Cellodextrin <=> Cellobiose (R11308, EC 3.2.1.4). Catalysed by endoglucanase: 122531476.
- Starch <=> Dextrin + Maltose (R02112, EC 3.2.1.1). Catalysed by alpha-amylase: 122527017.
- Maltose => D-Glucose. Maltose + H2O <=> 2 D-Glucose (R00028, EC 3.2.1.20). Catalysed by alpha-glucosidase: Hbg2 (122529665), 122538381, 122538382, 122538383, Hbg3 (122534910); lysosomal alpha-glucosidase: 122533987.
- Maltodextrin => Maltose. Maltodextrin + H2O <=> Maltose (R11262, EC 3.2.1.1). Catalysed by alpha-amylase: 122527017.
- Sucrose => D-Glucose + D-Fructose. Sucrose + H2O <=> D-Fructose + D-Glucose (R00801, EC 3.2.1.20). Catalysed by alpha-glucosidase: Hbg2, 122538381, 122538382, 122538383, Hbg3; lysosomal alpha-glucosidase: 122533987.
- D-Fructose => D-Fructose 6-phosphate. ATP + D-Fructose <=> ADP + D-Fructose 6-phosphate (R00760, EC 2.7.1.1). Catalysed by hexokinase: 122539122, Hex-A.

[Other genes on the map]
- Pgm2a (122536869): phosphoglucomutase-2 isoform X1 [K15779; EC 5.4.2.2, 5.4.2.7]

This pathway is Starch and sucrose metabolism - Frieseomelitta varia.
KEGG pathway fvi00500
Class: Metabolism > Carbohydrate metabolism

[Modules complete in this genome]
- Glycogen degradation, glycogen => glucose-6P (M00855)
